Organism: Tarenaya hassleriana
Source: PlantRegMap
Method: promoter motif matches that lie in conserved elements or pass the FunTFBS conservation filter

Targets with a functional binding site (FunTFBS) (66):
LOC104798487, LOC104798510, LOC104798998, LOC104799156, LOC104799460, LOC104800206, LOC104800349, LOC104801058, LOC104801667, LOC104801668, LOC104802663, LOC104803130, LOC104803341, LOC104805413, LOC104805539, LOC104806143, LOC104806464, LOC104806541, LOC104806561, LOC104806638, LOC104807325, LOC104807345, LOC104808637, LOC104809215, LOC104809645,
LOC104810393, LOC104810653, LOC104810750, LOC104810751, LOC104810883, LOC104810884, LOC104811241, LOC104811739, LOC104812819, LOC104813076, LOC104813184, LOC104814297, LOC104814298, LOC104814833, LOC104815134, LOC104815659, LOC104816205, LOC104816589, LOC104816801, LOC104817469, LOC104817607, LOC104817720, LOC104817751, LOC104819687, LOC104820197,
LOC104820249, LOC104820702, LOC104822510, LOC104822744, LOC104822746, LOC104822809, LOC104822886, LOC104824384, LOC104824630, LOC104825041, LOC104825063, LOC104825355, LOC104825386, LOC104826358, LOC104826993, LOC104827699

Targets with a motif in a conserved element (141):
LOC104805255 LOC104800043 LOC104803387 LOC104824436 LOC104817095 LOC104804397 LOC104817432 TRNAD-GUC LOC104815621 LOC104825537 LOC104824138 LOC104822719 LOC104823835 LOC104804414 LOC104827084 LOC104820546 LOC104800347 LOC104799424 LOC104824273 LOC104803830 LOC104809589 LOC104801328 LOC104820054 LOC104816024 LOC104804183
LOC104822377 LOC104815597 LOC104824188 LOC104805793 LOC104819371 LOC104814398 LOC104811843 LOC104801861 LOC104817151 LOC104806920 LOC104818832 LOC104813143 LOC104827468 LOC104804690 LOC104811695 LOC104819102 LOC104827524 LOC104825856 LOC104824252 LOC104820078 LOC104811390 LOC104801033 LOC104822394 LOC104815682 LOC104802977
LOC104826827 LOC104816928 LOC104822318 LOC104822539 TRNAW-CCA LOC104802601 LOC104804185 LOC104824844 LOC104818456 LOC104806295 LOC104804998 LOC104814648 LOC104820854 LOC104805952 LOC104826141 LOC104815607 LOC104817719 LOC104799476 LOC104801509 LOC104812340 LOC104826143 LOC104816014 LOC104803073 LOC104800071 LOC104815948
LOC104818861 LOC104805059 TRNAK-CUU LOC104812260 LOC104806615 LOC104806105 LOC104810030 LOC104807438 LOC104819372 LOC104825865 LOC104799340 LOC104826187 LOC104817906 LOC104821662 LOC104819058 LOC104820573 LOC104803108 LOC104821180 LOC104808758 LOC104807467 LOC104806256 LOC104799475 LOC104804154 LOC104805982 LOC104804398
LOC104822322 LOC104818727 LOC104806258 LOC104822430 LOC104822684 LOC104821476 LOC104819774 LOC104817039 LOC104800242 LOC104816546 LOC104798927 LOC104802263 LOC104802969 LOC104812188 LOC104805009 LOC104815580 LOC104807991 LOC104810125 LOC104824204 LOC104809538 LOC104827672 LOC104817661 LOC104813538 LOC104809380 LOC104807660
LOC104802237 LOC104806350 LOC104817733 LOC104822735 LOC104817154 LOC104825620 LOC104813933 TRNAE-CUC LOC104814868 LOC104827249 LOC104801159 LOC104803909 LOC104815060 LOC104818079 LOC104819924 LOC104818228

Regulon: LOC104805658 targets
Product: NAC domain-containing protein 86
